# Naphthalene degradation - Streptomyces chengbuensis
KEGG pathway sche00626
Organism: Streptomyces chengbuensis (Prokaryotes > Bacteria > Actinomycetota > Streptomyces)
Projected from a reference pathway through KEGG orthologs, so not all of it need apply to this organism.
Class: Metabolism > Xenobiotics biodegradation and metabolism

## Reactions
* 1-Hydroxymethylnaphthalene => 1-Naphthaldehyde. 1-Hydroxymethylnaphthalene + NAD+ <=> 1-Naphthaldehyde + NADH + H+ (R06917, EC 1.1.1.1). Catalysed by S-(hydroxymethyl)glutathione dehydrogenase / alcohol dehydrogenase: QRN89_06685, QRN89_10155; acetaldehyde dehydrogenase / alcohol dehydrogenase: adhE (QRN89_26310); alcohol dehydrogenase, propanol-preferring: QRN89_03465, QRN89_12205, QRN89_34585.
* (2-Naphthyl)methanol => 2-Naphthaldehyde. (2-Naphthyl)methanol + NAD+ <=> 2-Naphthaldehyde + NADH + H+ (R06927, EC 1.1.1.1). Catalysed by S-(hydroxymethyl)glutathione dehydrogenase / alcohol dehydrogenase: QRN89_06685, QRN89_10155; acetaldehyde dehydrogenase / alcohol dehydrogenase: adhE; alcohol dehydrogenase, propanol-preferring: QRN89_03465, QRN89_12205, QRN89_34585.
